Organism: Brachypodium distachyon
Source: PlantRegMap
Method: promoter motif matches that lie in conserved elements or pass the FunTFBS conservation filter

Targets with a functional binding site (FunTFBS) (9):
Bradi5g24630, Bradi3g56700, Bradi1g47934, Bradi2g42858, Bradi4g33288, Bradi1g19903, Bradi1g63685, Bradi2g48387, Bradi2g42938

Targets with a motif in a conserved element (17):
Bradi2g55600, Bradi1g08140, Bradi2g59083, Bradi3g49890, Bradi1g42900, Bradi2g51830, Bradi1g65610, Bradi3g40679, Bradi2g13180, Bradi2g11040, Bradi4g05400, Bradi4g17206, Bradi1g78086, Bradi5g17187, Bradi1g59771, Bradi1g52000, Bradi1g36590

Regulon: Bradi4g07527 targets
